One carbon pool by folate - Capnocytophaga cynodegmi
KEGG pathway ccyn00670
Organism: Capnocytophaga cynodegmi (Prokaryotes > Bacteria > Bacteroidota > Capnocytophaga)
Projected from a reference pathway through KEGG orthologs, so not all of it need apply to this organism.
Class: Metabolism > Metabolism of cofactors and vitamins

[C1-unit interconversion, prokaryotes (module M00140, complete in this genome)]
Step 1: Tetrahydrofolate <=> 5,10-Methylenetetrahydrofolate. 5,10-Methylenetetrahydrofolate + Glycine + H2O <=> Tetrahydrofolate + L-Serine (R00945, EC 2.1.2.1). Catalysed by glycine hydroxymethyltransferase: glyA (CGC48_01610).
Step 2: 5,10-Methylenetetrahydrofolate <=> 5,10-Methenyltetrahydrofolate. 5,10-Methylenetetrahydrofolate + NADP+ <=> 5,10-Methenyltetrahydrofolate + NADPH (R01220, EC 1.5.1.5). Catalysed by methylenetetrahydrofolate dehydrogenase (NADP+) / methenyltetrahydrofolate cyclohydrolase: CGC48_00240.
Step 3: 5,10-Methenyltetrahydrofolate <=> 10-Formyltetrahydrofolate. 5,10-Methenyltetrahydrofolate + H2O <=> 10-Formyltetrahydrofolate + H+ (R01655, EC 3.5.4.9). Catalysed by methylenetetrahydrofolate dehydrogenase (NADP+) / methenyltetrahydrofolate cyclohydrolase: CGC48_00240.
Step 4: 10-Formyltetrahydrofolate <=> Tetrahydrofolate. Tetrahydrofolate + Formate + ATP <=> ADP + Orthophosphate + 10-Formyltetrahydrofolate (R00943, EC 6.3.4.3). Catalysed by formate--tetrahydrofolate ligase: CGC48_08215.

[Methionine degradation (module M00035, partly present)]
Step 1: L-Methionine => S-Adenosyl-L-methionine. Orthophosphate + Diphosphate + S-Adenosyl-L-methionine <=> ATP + L-Methionine + H2O (R00177, EC 2.5.1.6). Catalysed by S-adenosylmethionine synthetase: CGC48_00270.
Step 2: S-Adenosyl-L-methionine => S-Adenosyl-L-homocysteine. S-Adenosyl-L-methionine + DNA cytosine <=> S-Adenosyl-L-homocysteine + 5-Methylcytosine in DNA (R04858, EC 2.1.1.37). Catalysed by DNA (cytosine-5)-methyltransferase 1: CGC48_00800.
Step 3: S-Adenosyl-L-homocysteine => L-Homocysteine. Reaction R00192. No gene is listed for this step.
Step 4: L-Serine + L-Homocysteine => L-Cystathionine. L-Serine + L-Homocysteine <=> L-Cystathionine + H2O (R01290, EC 4.2.1.22). Catalysed by cystathionine beta-synthase: CGC48_01945.

[Further reactions]
Tetrahydrofolate <=> 5,10-Methylenetetrahydrofolate. [Protein]-S8-aminomethyldihydrolipoyllysine + Tetrahydrofolate <=> Dihydrolipoylprotein + 5,10-Methylenetetrahydrofolate + Ammonia (R04125, EC 2.1.2.10). Catalysed by glycine cleavage system T protein (aminomethyltransferase): gcvT (CGC48_09075).
5,10-Methylenetetrahydrofolate <=> Dihydrofolate. dUMP + 5,10-Methylenetetrahydrofolate <=> Dihydrofolate + dTMP (R02101, EC 2.1.1.45). Catalysed by thymidylate synthase: CGC48_05195.
Dihydrofolate <=> Tetrahydrofolate. Tetrahydrofolate + NAD+ <=> Dihydrofolate + NADH + H+ (R00936, EC 1.5.1.3). Catalysed by dihydrofolate reductase: CGC48_08850.
Dihydrofolate <=> Tetrahydrofolate. Tetrahydrofolate + NADP+ <=> Dihydrofolate + NADPH + H+ (R00939, EC 1.5.1.3). Catalysed by dihydrofolate reductase: CGC48_08850.
5,10-Methenyltetrahydrofolate => Folinic acid. Folinic acid <=> 5,10-Methenyltetrahydrofolate + H2O (R02300, EC 2.1.2.10). Catalysed by glycine cleavage system T protein (aminomethyltransferase): gcvT.
Folinic acid => 5,10-Methenyltetrahydrofolate. ATP + Folinic acid + H+ <=> ADP + Orthophosphate + 5,10-Methenyltetrahydrofolate (R02301, EC 6.3.3.2). Catalysed by 5-formyltetrahydrofolate cyclo-ligase: CGC48_08410.
5,10-Methenyltetrahydrofolate => Tetrahydrofolate. 5'-Phosphoribosylglycinamide + 5,10-Methenyltetrahydrofolate + H2O <=> 5'-Phosphoribosyl-N-formylglycinamide + Tetrahydrofolate (R04326, EC 2.1.2.2). Catalysed by phosphoribosylglycinamide formyltransferase 1: CGC48_06070.
10-Formyltetrahydrofolate <=> Tetrahydrofolate. 10-Formyltetrahydrofolate + 5'-Phosphoribosylglycinamide <=> Tetrahydrofolate + 5'-Phosphoribosyl-N-formylglycinamide (R04325, EC 2.1.2.2). Catalysed by phosphoribosylglycinamide formyltransferase 1: CGC48_06070.
10-Formyltetrahydrofolate <=> Tetrahydrofolate. 10-Formyltetrahydrofolate + 1-(5'-Phosphoribosyl)-5-amino-4-imidazolecarboxamide <=> Tetrahydrofolate + 1-(5'-Phosphoribosyl)-5-formamido-4-imidazolecarboxamide (R04560, EC 2.1.2.3). Catalysed by phosphoribosylaminoimidazolecarboxamide formyltransferase / IMP cyclohydrolase: CGC48_09130.
Folate => Tetrahydrofolate. Tetrahydrofolate + 2 NAD+ <=> Folate + 2 NADH + 2 H+ (R00937, EC 1.5.1.3). Catalysed by dihydrofolate reductase: CGC48_08850.
Folate => Tetrahydrofolate. Tetrahydrofolate + 2 NADP+ <=> Folate + 2 NADPH + 2 H+ (R00940, EC 1.5.1.3). Catalysed by dihydrofolate reductase: CGC48_08850.
Folate <=> Dihydrofolate. Dihydrofolate + NAD+ <=> Folate + NADH + H+ (R02235, EC 1.5.1.3). Catalysed by dihydrofolate reductase: CGC48_08850.
Folate <=> Dihydrofolate. Dihydrofolate + NADP+ <=> Folate + NADPH + H+ (R02236, EC 1.5.1.3). Catalysed by dihydrofolate reductase: CGC48_08850.

[Other genes on the map]
lpdA (CGC48_00480): dihydrolipoyl dehydrogenase [K00382; EC 1.8.1.4]
lpdA (CGC48_01310): dihydrolipoyl dehydrogenase [K00382; EC 1.8.1.4]
gcvP (CGC48_02570): glycine dehydrogenase (aminomethyl-transferring) [K00281; EC 1.4.4.2]
gcvH (CGC48_04895): glycine cleavage system protein H [K02437]

[Compounds on the reference map, across all species]
ATP; S-Adenosyl-L-methionine; S-Adenosyl-L-homocysteine; Glycine; L-Serine; L-Methionine; L-Cysteine; Tetrahydrofolate; Choline; 5,10-Methylenetetrahydrofolate; L-Homocysteine; Adenosine; Sarcosine; 10-Formyltetrahydrofolate; dTMP; dUMP; Dihydrofolate; 5-Methyltetrahydrofolate; 5,10-Methenyltetrahydrofolate; Folate; Betaine aldehyde; 5-Formiminotetrahydrofolate; Betaine; N,N-Dimethylglycine; L-Cystathionine; Folinic acid

[Modules complete in this genome]
C1-unit interconversion, prokaryotes (M00140)
Glycine cleavage system (M00621)

[Related pathways]
Glycine, serine and threonine metabolism; Cysteine and methionine metabolism; Folate biosynthesis
